AGORA2 Clostridium sp 7 2 43FAA: Bile acid metabolism
Organism: Clostridium sp 7 2 43FAA
8 reactions and 1 gene.

1. NAD(H)-dependent delta4-cholenoyl-CoA oxidoreductase, cholate 7-alpha/beta dehydroxylation pathway (BAICDH1)
   3-dehydro-Choloyl-CoA + NAD+ ⇌ 3-dehydro-delta-4,6-Lithocholate + H+ + NADH  (cytosol)
   Genes: 457396.3.3029_11.peg

2. NADP(H)-dependent delta4-cholenoyl-CoA oxidoreductase, cholate 7-alpha/beta dehydroxylation pathway (BAICDH4)
   3-dehydro-Choloyl-CoA + NADP+ ⇌ 3-dehydro-delta-4,6-Lithocholate + H+ + NADPH  (cytosol)
   Genes: 457396.3.3029_11.peg

3. NAD(H)-dependent delta4-cholenoyl-CoA oxidoreductase, chenodeoxycholate 7-alpha/beta dehydroxylation pathway (BAICDH2)
   3-dehydro-Chenodeoxycholoyl-CoA + NAD+ ⇌ 3-dehydro-delta-4-Chenodeoxycholoyl-CoA + H+ + NADH  (cytosol)
   Genes: 457396.3.3029_11.peg

4. NADP(H)-dependent delta4-cholenoyl-CoA oxidoreductase, chenodeoxycholate 7-alpha/beta dehydroxylation pathway (BAICDH5)
   3-dehydro-Chenodeoxycholoyl-CoA + NADP+ ⇌ 3-dehydro-delta-4-Chenodeoxycholoyl-CoA + H+ + NADPH  (cytosol)
   Genes: 457396.3.3029_11.peg

5. NAD(H)-dependent delta4-cholenoyl-CoA oxidoreductase, ursodeoxycholate 7-alpha/beta dehydroxylation pathway (BAICDH3)
   3-dehydro-Ursodeoxycholoyl-CoA + NAD+ ⇌ 3-dehydro-delta-4-Ursodeoxycholoyl-CoA + H+ + NADH  (cytosol)
   Genes: 457396.3.3029_11.peg

6. NADP(H)-dependent delta4-cholenoyl-CoA oxidoreductase, ursodeoxycholate 7-alpha/beta dehydroxylation pathway (BAICDH6)
   3-dehydro-Ursodeoxycholoyl-CoA + NADP+ ⇌ 3-dehydro-delta-4-Ursodeoxycholoyl-CoA + H+ + NADPH  (cytosol)
   Genes: 457396.3.3029_11.peg

7. Glycochenodeoxycholate hydrolysis by bile salt hydrolase (EC 3.5.1.24) (GCDCHOLBHSe)
   glycochenodeoxycholate + H2O → chenodeoxycholate + Glycine + H+  (extracellular space)

8. Glycocholate hydrolysis by bile salt hydrolase (EC 3.5.1.24) (GCHOLBHSe)
   glycocholate + H2O → Cholate + Glycine + H+  (extracellular space)